Chromatin organisation > histone chaperone activities > histone chaperone (ASF1)
Brassica rapa, MapMan bin assignment (PLAZA 5.0)

Identifier: 12.2.4
Parent bin: Chromatin organisation > histone chaperone activities

Genes assigned to this bin (2):
- BraA02t06429Z
- BraA07t30984Z
